One subsystem of EMBL GEMs Porphyrobacter tepidarius DSM 10594, a genome-scale metabolic model of Porphyrobacter tepidarius DSM 10594: 8 reactions and 7 genes.
The model file names no subsystems; reactions are grouped by the subsystem or pathway that their identifiers have in BiGG, VMH, KEGG or MetaCyc, so a group may be only a fragment of its pathway.

1. Agmatine deaminase, EC 3.5.3.12
   Agmatine + H2O => H+ + Ammonium + N-Carbamoylputrescine  (cytosol)
   Genes: WP_086618242.1

2. N-carbamoylputrescine amidohydrolase
   2 H+ + 2 H2O + N-Carbamoylputrescine => Bicarbonate + Ammonium + Putrescine  (cytosol)
   Genes: WP_086617623.1

3. Allantoinase, EC 3.5.2.5
   Allantoin + H2O => Allantoate + H+  (cytosol)
   Genes: WP_086617265.1 or WP_086617604.1 or WP_086618315.1

4. GLYCL 2, EC 2.1.2.10
   CO2 + 5,10-Methylenetetrahydrofolate + NADH + Ammonium => Glycine + NAD+ + 5,6,7,8-Tetrahydrofolate  (cytosol)
   Genes: WP_086618918.1

5. Carboxylic acid dissociation
   CO2 + H2O <=> Carbonic acid  (cytosol)
   Genes: WP_086617088.1

6. Nitrate reductase (Menaquinol-8) (periplasm), EC 1.7.99.4
   Menaquinol 8 [cytosol] + Nitrate [periplasm] => Menaquinone 8 [cytosol] + H2O [periplasm] + Nitrite [periplasm]

7. Nitrite Reductase (Menaquinole-8, periplasm)
   3 Menaquinol 8 [cytosol] + 2 H+ [periplasm] + Nitrite [periplasm] => 3 Menaquinone 8 [cytosol] + 2 H2O [periplasm] + Ammonium [periplasm]

8. Ureidoglycolate hydrolase, EC 3.5.3.19
   2 H+ + H2O + (-)-Ureidoglycolate => CO2 + Glyoxylate + 2 Ammonium  (cytosol)

Subsystem: Nitrogen metabolism